Peptidoglycan biosynthesis in Mycolicibacterium phlei DSM 43239 = CCUG 21000

Class: Cell wall biogenesis. Proteins placed by automatic annotation (unreviewed entries).

Member: D-alanine--D-alanine ligase (EC 6.3.2.4). Genes: ddl (MPHL21000_09460, A0A5N5V4G9)
  2 D-alanine + ATP = D-alanyl-D-alanine + ADP + phosphate + H(+) [RHEA:11224]
Member: UDP-N-acetylmuramate dehydrogenase (EC 1.3.1.98). Genes: murB (MPHL21000_02075, A0A5N5VD66)
  UDP-N-acetyl-alpha-D-muramate + NADP(+) = UDP-N-acetyl-3-O-(1-carboxyvinyl)-alpha-D-glucosamine + NADPH + H(+) [RHEA:12248]
Member: glutamate racemase (EC 5.1.1.3). Genes: murI (MPHL21000_17640, A0A5N5UW07)
  L-glutamate = D-glutamate [RHEA:12813]
Member: UDP-N-acetylmuramoyl-L-alanine--D-glutamate ligase (EC 6.3.2.9). Genes: murD (MPHL21000_08915, A0A5N5V7L3)
  UDP-N-acetyl-alpha-D-muramoyl-L-alanine + D-glutamate + ATP = UDP-N-acetyl-alpha-D-muramoyl-L-alanyl-D-glutamate + ADP + phosphate + H(+) [RHEA:16429]
Member: UDP-N-acetylglucosamine 1-carboxyvinyltransferase (EC 2.5.1.7). Genes: murA (MPHL21000_13120, A0A5N5V5X5)
  phosphoenolpyruvate + UDP-N-acetyl-alpha-D-glucosamine = UDP-N-acetyl-3-O-(1-carboxyvinyl)-alpha-D-glucosamine + phosphate [RHEA:18681]
Member: UDP-N-acetylmuramate--L-alanine ligase (EC 6.3.2.8). Genes: murC (MPHL21000_08900, A0A5N5V4Z5)
  UDP-N-acetyl-alpha-D-muramate + L-alanine + ATP = UDP-N-acetyl-alpha-D-muramoyl-L-alanine + ADP + phosphate + H(+) [RHEA:23372]
Member: UDP-N-acetylmuramoyl-L-alanyl-D-glutamate--2,6-diaminopimelate ligase (EC 6.3.2.13). Genes: murE (MPHL21000_08930, A0A5N5V8N9)
  UDP-N-acetyl-alpha-D-muramoyl-L-alanyl-D-glutamate + meso-2,6-diaminopimelate + ATP = UDP-N-acetyl-alpha-D-muramoyl-L-alanyl-gamma-D-glutamyl-meso-2,6-diaminopimelate + ADP + phosphate + H(+) [RHEA:23676]
Member: peptidoglycan glycosyltransferase (EC 2.4.99.28). Genes: MPHL21000_08910 (A0A5N5V5D4)
  [GlcNAc-(1->4)-Mur2Ac(oyl-L-Ala-gamma-D-Glu-L-Lys-D-Ala-D-Ala)](n)-di-trans,octa-cis-undecaprenyl diphosphate + beta-D-GlcNAc-(1->4)-Mur2Ac(oyl-L-Ala-gamma-D-Glu-L-Lys-D-Ala-D-Ala)-di-trans,octa-cis-undecaprenyl diphosphate = [GlcNAc-(1->4)-Mur2Ac(oyl-L-Ala-gamma-D-Glu-L-Lys-D-Ala-D-Ala)](n+1)-di-trans,octa-cis-undecaprenyl diphosphate + di-trans,octa-cis-undecaprenyl diphosphate + H(+) [RHEA:23708]
Member: UDP-N-acetylmuramoyl-tripeptide--D-alanyl-D-alanine ligase (EC 6.3.2.10). Genes: murF (MPHL21000_08925, A0A5N5V933)
  D-alanyl-D-alanine + UDP-N-acetyl-alpha-D-muramoyl-L-alanyl-gamma-D-glutamyl-meso-2,6-diaminopimelate + ATP = UDP-N-acetyl-alpha-D-muramoyl-L-alanyl-gamma-D-glutamyl-meso-2,6-diaminopimeloyl-D-alanyl-D-alanine + ADP + phosphate + H(+) [RHEA:28374]
Member: phospho-N-acetylmuramoyl-pentapeptide-transferase (EC 2.7.8.13). Genes: mraY (MPHL21000_08920, A0A5N5V5K1)
  UDP-N-acetyl-alpha-D-muramoyl-L-alanyl-gamma-D-glutamyl-meso-2,6-diaminopimeloyl-D-alanyl-D-alanine + di-trans,octa-cis-undecaprenyl phosphate = di-trans,octa-cis-undecaprenyl diphospho-N-acetyl-alpha-D-muramoyl-L-alanyl-D-glutamyl-meso-2,6-diaminopimeloyl-D-alanyl-D-alanine + UMP [RHEA:28386]
Member: undecaprenyldiphospho-muramoylpentapeptide beta-N-acetylglucosaminyltransferase (EC 2.4.1.227). Genes: murG (MPHL21000_08905, A0A5N5V554)
  di-trans,octa-cis-undecaprenyl diphospho-N-acetyl-alpha-D-muramoyl-L-alanyl-D-glutamyl-meso-2,6-diaminopimeloyl-D-alanyl-D-alanine + UDP-N-acetyl-alpha-D-glucosamine = di-trans,octa-cis-undecaprenyl diphospho-[N-acetyl-alpha-D-glucosaminyl-(1->4)]-N-acetyl-alpha-D-muramoyl-L-alanyl-D-glutamyl-meso-2,6-diaminopimeloyl-D-alanyl-D-alanine + UDP + H(+) [RHEA:31227]
Member: lipid II isoglutaminyl synthase (glutamine-hydrolyzing) (EC 6.3.5.13); glutaminase (EC 3.5.1.2). Genes: gatD (MPHL21000_04650, A0A5N5VB61)
  beta-D-GlcNAc-(1->4)-Mur2Ac(oyl-L-Ala-gamma-D-Glu-L-Lys-D-Ala-D-Ala)-di-trans,octa-cis-undecaprenyl diphosphate + L-glutamine + ATP + H2O = beta-D-GlcNAc-(1->4)-Mur2Ac(oyl-L-Ala-D-isoglutaminyl-L-Lys-D-Ala-D-Ala)-di-trans,octa-cis-undecaprenyl diphosphate + L-glutamate + ADP + phosphate + H(+) [RHEA:57928]
  L-glutamine + H2O = L-glutamate + NH4(+) [RHEA:15889]
Member: lipid II isoglutaminyl synthase (glutamine-hydrolyzing) (EC 6.3.5.13). Genes: murT (MPHL21000_04645, A0A5N5VAX9)
  beta-D-GlcNAc-(1->4)-Mur2Ac(oyl-L-Ala-gamma-D-Glu-L-Lys-D-Ala-D-Ala)-di-trans,octa-cis-undecaprenyl diphosphate + L-glutamine + ATP + H2O = beta-D-GlcNAc-(1->4)-Mur2Ac(oyl-L-Ala-D-isoglutaminyl-L-Lys-D-Ala-D-Ala)-di-trans,octa-cis-undecaprenyl diphosphate + L-glutamate + ADP + phosphate + H(+) [RHEA:57928]
  beta-D-GlcNAc-(1->4)-Mur2Ac(oyl-L-Ala-gamma-D-Glu-L-Lys-D-Ala-D-Ala)-di-trans,octa-cis-undecaprenyl diphosphate + ATP = beta-D-GlcNAc-(1->4)-Mur2Ac(oyl-L-Ala-gamma-D-O-P-Glu-L-Lys-D-Ala-D-Ala)-di-trans,octa-cis-undecaprenyl diphosphate + ADP [RHEA:59488]
  beta-D-GlcNAc-(1->4)-Mur2Ac(oyl-L-Ala-gamma-D-O-P-Glu-L-Lys-D-Ala-D-Ala)-di-trans,octa-cis-undecaprenyl diphosphate + NH4(+) = beta-D-GlcNAc-(1->4)-Mur2Ac(oyl-L-Ala-D-isoglutaminyl-L-Lys-D-Ala-D-Ala)-di-trans,octa-cis-undecaprenyl diphosphate + phosphate + H(+) [RHEA:57932]
Other members. Genes: MPHL21000_25470 (A0A5N5UNQ1), MPHL21000_21255 (A0A5N5UWH6), MPHL21000_02080 (A0A5N5VDK4), MPHL21000_05450 (A0A5N5VDZ5), MPHL21000_00065 (A0A5N5VF81)
